Sphingolipid metabolism in Fusarium napiforme

Class: Lipid metabolism. Proteins placed by automatic annotation (unreviewed entries).

Member: sphingolipid 4-desaturase (EC 1.14.19.17). Genes: FNAPI_5097 (A0A8H5JN38)
  an N-acylsphinganine + 2 Fe(II)-[cytochrome b5] + O2 + 2 H(+) = an N-acylsphing-4-enine + 2 Fe(III)-[cytochrome b5] + 2 H2O [RHEA:46544]
Other members. Genes: FNAPI_6200 (A0A8H5JH06), FNAPI_5942 (A0A8H5JIL4), FNAPI_4819 (A0A8H5JQ55)
